A KEGG organism pathway
Organism: Mycobacteroides stephanolepidis (Prokaryotes > Bacteria > Actinomycetota > Mycobacteroides)
Projected from a reference pathway through KEGG orthologs, so not all of it need apply to this organism.

## Reactions
D-Arginine => 5-Guanidino-2-oxopentanoate. D-Arginine + Acceptor + H2O <=> 5-Guanidino-2-oxopentanoate + Ammonia + Reduced acceptor (R11018, EC 1.4.99.6). Catalysed by D-arginine dehydrogenase: MSTE_04881.
L-Alanine <=> D-Alanine (R00401, EC 5.1.1.1). Catalysed by alanine racemase: MSTE_03885.
D-Alanine => D-Alanyl-D-alanine. ATP + 2 D-Alanine <=> ADP + Orthophosphate + D-Alanyl-D-alanine (R01150, EC 6.3.2.4). Catalysed by D-alanine-D-alanine ligase: ddl (MSTE_03263).
D-Glutamine => D-Glutamate. D-Glutamine + H2O <=> D-Glutamate + Ammonia (R01579, EC 3.5.1.2). Catalysed by phosphoribosylformylglycinamidine synthase subunit PurQ / glutaminase: purQ (MSTE_00659).
D-Glutamate => UDP-N-acetylmuramoyl-L-alanyl-D-glutamate. ATP + UDP-N-acetylmuramoyl-L-alanine + D-Glutamate <=> ADP + Orthophosphate + UDP-N-acetylmuramoyl-L-alanyl-D-glutamate (R02783, EC 6.3.2.9). Catalysed by UDP-N-acetylmuramoylalanine--D-glutamate ligase: murD (MSTE_01941).
L-Glutamate <=> D-Glutamate (R00260, EC 5.1.1.3). Catalysed by glutamate racemase: murI (MSTE_01459).
L-Ornithine <=> D-Ornithine (R00672, EC 5.1.1.12). Catalysed by ornithine racemase: MSTE_02997.
LL-2,6-Diaminoheptanedioate <=> meso-2,6-Diaminoheptanedioate (R02735, EC 5.1.1.7). Catalysed by diaminopimelate epimerase: dapF (MSTE_03010).
meso-2,6-Diaminoheptanedioate => L-Lysine. meso-2,6-Diaminoheptanedioate <=> L-Lysine + CO2 (R00451, EC 4.1.1.20). Catalysed by diaminopimelate decarboxylase: lysA_1 (MSTE_01110), lysA_2 (MSTE_01406).

The pathway described above: D-Amino acid metabolism - Mycobacteroides stephanolepidis
KEGG pathway mste00470
Class: Metabolism > Metabolism of other amino acids
